Organism: Staphylococcus rostri. Proteins placed by automatic annotation (unreviewed entries).

Member: transketolase (EC 2.2.1.1). Genes: tkt (CD122_10470, A0A2K3YII9)
  D-sedoheptulose 7-phosphate + D-glyceraldehyde 3-phosphate = aldehydo-D-ribose 5-phosphate + D-xylulose 5-phosphate [RHEA:10508]
Member: 1-deoxy-D-xylulose-5-phosphate synthase (EC 2.2.1.7). Genes: dxs (CD122_09690, A0A2K3YJ22)
  D-glyceraldehyde 3-phosphate + pyruvate + H(+) = 1-deoxy-D-xylulose 5-phosphate + CO2 [RHEA:12605]

Pathway: Calvin cycle (carbohydrate biosynthesis) in Staphylococcus rostri.
